Phospholipid metabolism in Cognatishimia maritima

Class: Lipid metabolism. Proteins placed by automatic annotation (unreviewed entries).

Member: acyl phosphate:glycerol-3-phosphate acyltransferase (EC 2.3.1.275). Genes: plsY (SAMN04488044_2256, A0A1M5RP91)
  an acyl phosphate + sn-glycerol 3-phosphate = a 1-acyl-sn-glycero-3-phosphate + phosphate [RHEA:34075]
Member: phosphate acyltransferase (EC 2.3.1.274). Genes: plsX (SAMN04488044_0468, A0A1M5IWD4)
  a fatty acyl-[ACP] + phosphate = an acyl phosphate + holo-[ACP] [RHEA:42292]
